# Polyketide sugar unit biosynthesis - Candidatus Nanosynbacter lyticus
KEGG pathway sox00523
Organism: Candidatus Nanosynbacter lyticus (Prokaryotes > Bacteria > Bacteria incertae sedis > Nanosynbacter)
Derived from the reference map by orthology, which does not show that the pathway is active here.
Class: Metabolism > Metabolism of terpenoids and polyketides

dTDP-L-Rha biosynthesis, Glc-1P => dTDP-L-Rha (module M00793, partly present):
1) D-Glucose 1-phosphate => dTDP-glucose. dTTP + D-Glucose 1-phosphate <=> Diphosphate + dTDP-glucose (R02328, EC 2.7.7.24). Catalysed by glucose-1-phosphate thymidylyltransferase: TM7x_03670.
2) dTDP-glucose => dTDP-4-oxo-6-deoxy-D-glucose. dTDP-glucose <=> dTDP-4-oxo-6-deoxy-D-glucose + H2O (R06513, EC 4.2.1.46). Catalysed by dTDP-glucose 4,6-dehydratase: TM7x_03660.
3) dTDP-4-oxo-6-deoxy-D-glucose => dTDP-4-dehydro-beta-L-rhamnose. Reaction R06514. No gene is listed for this step.
4) dTDP-4-dehydro-beta-L-rhamnose => dTDP-L-rhamnose. dTDP-L-rhamnose + NADP+ <=> dTDP-4-dehydro-beta-L-rhamnose + NADPH + H+ (R02777, EC 1.1.1.133). Catalysed by dTDP-4-dehydrorhamnose reductase: TM7x_03695.
